Organism: Drosophila melanogaster

Inferred computationally, by protein orthology, from the curated human pathway; names of forms and residue numbers follow that pathway's proteins.

Steps in order:

1. eNOS binds NOSIP
Equation: NOSIP (CG6179) [cytosol] + palmitoylated, myristoylated eNOS dimer [plasma membrane] -> eNOS:NOSIP [plasma membrane]
Catalyst: NOSIP (CG6179) [cytosol], molecular sequestering activity
Where:
  palmitoylated, myristoylated eNOS dimer = complex of 2 FMN, 2 FAD(3-), 2 2xPalmC-MyrG-NOS3 (Nos), 2 ferroheme, Zn2+
  2xPalmC-MyrG-NOS3 (Nos): with S-palmitoyl-L-cysteine at 15, S-palmitoyl-L-cysteine at 26, N-myristoylglycine at 2
  ferroheme = ferroheme b(2-)
  eNOS:NOSIP = complex of NOSIP (CG6179), palmitoylated, myristoylated eNOS dimer
PMID: 11149895
Followed by: step 2

2. eNOS:NOSIP translocation from caveolae to intracellular compartments
Equation: eNOS:NOSIP [plasma membrane] -> eNOS:NOSIP [Golgi membrane]
Catalyst: eNOS:NOSIP [plasma membrane], molecular sequestering activity (active unit: NOSIP (CG6179))
PMID: 11149895, 12446846

Members (2): CG6179, Nos

Name of the pathway: NOSIP mediated eNOS trafficking
Reactome R-DME-203754; GO: nitric oxide metabolic process (GO:0046209)

Parent pathway: Metabolism of nitric oxide: NOS3 activation and regulation

PMID: 11149895, 12842859, 16135813, 16234328, 16722822